Reactions with no subsystem in Listeria grayi DSM 20601
Subsystem of EMBL GEMs Listeria grayi DSM 20601, a genome-scale metabolic model of Listeria grayi DSM 20601. It holds 14 reactions and 11 genes.

reaction | equation | compartment | EC | gene rule | PMID
ECOAH5_2: 3 hydroxyacyl CoA dehydratase  3 hydroxydodecanoyl CoA | (S)-3-Hydroxydodecanoyl-CoA <=> H2O + Trans Dodec 2 enoyl CoA | cytosol | - | - | -
FLDO: NAD(P)H-flavin oxidoreductase | Reduced FMN + NADP+ => FMN + H+ + NADPH | cytosol | 1.5.1.39 | EL241_RS02495 | -
GTHPe_1: Glutathione peroxidase | Oxidized glutathione + 2 H2O <=> 2 Reduced glutathione + Hydrogen peroxide | extracellular space | - | EL241_RS09205 | -
ICH: IMP cyclohydrolase | 5-Formamido-1-(5-phospho-D-ribosyl)imidazole-4-carboxamide => H2O + IMP | cytosol | 3.5.4.10 | WP_003756338.1 | -
KARA1i: Acetohydroxy acid isomeroreductase | (S)-2-Acetolactate + H+ + NADPH => (R)-2,3-Dihydroxy-3-methylbutanoate + NADP+ | cytosol | 1.1.1.86 | ilvC | -
KAT6: 3-ketoacyl-CoA thiolase | 3-Oxotetradecanoyl-CoA + CoA => Acetyl-CoA + Dodecanoyl-CoA (n-C12:0CoA) | cytosol | 2.3.1.9 | - | -
HMGCOASi: Hydroxymethylglutaryl CoA synthase (ir) | Acetoacetyl-CoA + Acetyl-CoA + H2O => CoA + H+ + Hydroxymethylglutaryl CoA | cytosol | 2.3.3.10 | WP_040486499.1 | -
HMGCOARi: Hydroxymethylglutaryl CoA reductase (ir) | 2 H+ + 2 NADPH + Hydroxymethylglutaryl CoA => CoA + 2 NADP+ + R Mevalonate | cytosol | 1.1.1.34 | WP_003756255.1 | -
NCTPPRT: Nicotinate phosphoribosyltransferase | Nicotinate D-ribonucleotide + Diphosphate <=> H+ + Nicotinate + 5-Phospho-alpha-D-ribose 1-diphosphate | cytosol | - | EL241_RS08750 | -
PGM_1: Phosphoglycerate mutase | 3-Phospho-D-glycerate <=> D-Glycerate 2-phosphate | cytosol | 5.4.2.12 | WP_003757324.1 or WP_003759028.1 | -
SCYSSL_1: SCYSSL | 2 Reduced glutathione + S-Sulfo-L-cysteine <=> L-Cysteine + Oxidized glutathione + H+ + Sulfite | cytosol | - | - | -
SHSL1_1: O succinylhomoserine lyase  L cysteine | L-Cysteine + O-Succinyl-L-homoserine => H+ + Succinate + L Cystathionine | cytosol | - | WP_003756193.1 | -
CYSTL_1: Cystathionine b lyase | H2O + L Cystathionine => L-Homocysteine + Ammonium + Pyruvate | cytosol | - | WP_003756192.1 | -
Growth: Biomass reaction | 0.000215957 10-Formyltetrahydrofolate + 0.497466 L-Alanine + 0.000215957 S-Adenosyl-L-methionine + 0.286451 L-Arginine + 0.233442 L-Asparagine + 0.233442 L-Aspartate + 52.4155 ATP + 0.00504062 Calcium + 0.00504062 Chloride + 0.000557809 CoA + 9.68419e-05 Co2+ + 0.129292 CTP + 0.000686609 Cu2+ + 0.0886878 L-Cysteine + 0.0253397 DATP + 0.0261638 DCTP + 0.0261638 DGTP + 0.0253397 DTTP + 0.000215957 FAD + 0.00650293 Fe2+ + 0.00756142 Fe3+ + 0.254849 L-Glutamine + 0.254849 L-Glutamate + 0.59329 Glycine + 0.208303 GTP + 47.0666 H2O + 0.0917461 L-Histidine + 0.281354 L-Isoleucine + 0.189029 Potassium + 0.436303 L-Leucine + 0.332324 L-Lysine + 0.148832 L-Methionine + 0.00840103 Magnesium + 0.000215957 5,10-Methylenetetrahydrofolate + 0.000669178 Mn2+ + 9.68419e-05 Menaquinol 8 + 0.00177318 NAD+ + 0.000432883 NADP+ + 0.179414 L-Phenylalanine + 0.214074 L-Proline + 0.000215957 Pyridoxal 5'-phosphate + 0.000215957 Riboflavin + 0.208977 L-Serine + 0.004201 Sulfate + 0.000215957 5,6,7,8-Tetrahydrofolate + 0.000215957 Thiamine diphosphate + 0.245675 L-Threonine + 0.0550478 L-Tryptophan + 0.133541 L-Tyrosine + 0.0968419 Undecaprenyl-diphospho-N-acetylmuramoyl-(N-acetylglucosamine)-L-ala-D-glu-meso-2,6-diaminopimeloyl-D-ala-D-ala + 0.139553 UTP + 0.409798 L-Valine + 0.000330231 Zinc => 52.2462 ADP + 52.2462 H+ + 52.242 Phosphate + 0.749462 Diphosphate | cytosol | - | - | -

Genes: WP_003756192.1, EL241_RS02495, EL241_RS09205, WP_003756255.1, WP_040486499.1, WP_003756338.1, ilvC, EL241_RS08750, WP_003757324.1, WP_003759028.1, WP_003756193.1